Lipid metabolism > lipid degradation > glycerol metabolism
Glycine max, MapMan bin assignment (PLAZA 5.0)

Identifier: 5.7.4
Parent bin: Lipid metabolism > lipid degradation
Child terms with annotated genes: Lipid metabolism > lipid degradation > glycerol metabolism > glycerol-3-phosphatase (1); Lipid metabolism > lipid degradation > glycerol metabolism > glycerol kinase (1); Lipid metabolism > lipid degradation > glycerol metabolism > NAD-dependent glycerol-3-phosphate dehydrogenase (6); Lipid metabolism > lipid degradation > glycerol metabolism > FAD-dependent glycerol-3-phosphate dehydrogenase (3)

Lipid metabolism > lipid degradation > glycerol metabolism > glycerol-3-phosphatase (1):
LOC100786174

Lipid metabolism > lipid degradation > glycerol metabolism > glycerol kinase (1):
GK

Lipid metabolism > lipid degradation > glycerol metabolism > NAD-dependent glycerol-3-phosphate dehydrogenase (6):
LOC100797552, LOC100781512, LOC100796897, LOC100807558, LOC100794592, LOC100810871

Lipid metabolism > lipid degradation > glycerol metabolism > FAD-dependent glycerol-3-phosphate dehydrogenase (3):
LOC100778131, LOC100796146, SDP6
